One subsystem of EMBL GEMs Mycobacterium alsense DSM 45230, a genome-scale metabolic model of Mycobacterium alsense DSM 45230: 3 reactions and 2 genes.
The model file names no subsystems; reactions are grouped by the subsystem or pathway that their identifiers have in BiGG, VMH, KEGG or MetaCyc, so a group may be only a fragment of its pathway.

reaction | equation | compartment | EC | gene rule | PMID
HPA permease | H+ [periplasm] + 3 Hydroxyphenylacetic acid [periplasm] → H+ [cytosol] + 3 Hydroxyphenylacetic acid [cytosol] | several | - | WP_083136574.1 | -
HPA monooxygenase | H+ + NADH + O2 + 3 Hydroxyphenylacetic acid → H2O + NAD+ + 3-4-Dihydroxyphenylacetate | cytosol | 1.14.14.9 | - | -
Phenylacetic acid transport via outer membrane porin | Phenylacetic acid [extracellular space] ⇌ Phenylacetic acid [periplasm] | several | - | WP_083141041.1 | -

Genes: WP_083136574.1, WP_083141041.1

Subsystem: Aromatic Acid Breakdown